One subsystem of Path2Models BMID000000141930, a genome-scale metabolic model of Pyrenophora teres f. teres (strain 0-1): 22 reactions and 29 genes.
The model assigns no subsystems; reactions are grouped by the KEGG pathway of their KEGG reaction, so a group may be only a fragment of its pathway. Arrows are two-way because the pipeline did not curate directions.

- H2O + Dolichyl diphosphate <=> 2 H(+) + Dolichyl phosphate + phosphate in the intracellular. Dolichyl-diphosphate phosphohydrolase (EC 3.6.1.43), encoded by PTT_08684. KEGG R01004.
- H(+) + GDP-alpha-D-mannose + Dolichyl phosphate <=> Dolichyl phosphate D-mannose + GDP(2-) in the intracellular. GDPmannose:dolichyl-phosphate O-beta-D-mannosyltransferase (EC 2.4.1.83), encoded by PTT_08766 or PTT_13721 or PTT_07599. KEGG R01009.
- Dolichyl phosphate + MNXM9273 <=> Dolichyl phosphate D-mannose + MNXM9265 in the intracellular. MNXR36298_i (EC 2.4.1.260), encoded by PTT_15141. KEGG R06260.
- Dolichyl phosphate + MNXM9265 <=> Dolichyl phosphate D-mannose + MNXM9262 in the intracellular. R06259_c (EC 2.4.1.259), encoded by PTT_15334. KEGG R06259.
- Dolichyl phosphate + MNXM9262 <=> Dolichyl phosphate D-mannose + (alpha-D-Mannosyl)4-beta-D-mannosyl-diacetylchitobiosyldiphosphodolichol in the intracellular. R06258_c (EC 2.4.1.258), encoded by PTT_10389. KEGG R06258.
- Dolichyl phosphate D-mannose + MNXM9273 <=> (alpha-D-Mannosyl)8-beta-D-mannosyl-diacetylchitobiosyldiphosphodolichol + Dolichyl phosphate in the intracellular. R06261_c (EC 2.4.1.261), encoded by PTT_15334. KEGG R06261.
- Dolichyl phosphate + MNXM9336 <=> (alpha-D-Mannosyl)8-beta-D-mannosyl-diacetylchitobiosyldiphosphodolichol + Dolichyl beta-D-glucosyl phosphate in the intracellular. R06262_c (EC 2.4.1.267), encoded by PTT_11965. KEGG R06262.
- UDP + Dolichyl beta-D-glucosyl phosphate <=> UDP-D-glucose(2-) + Dolichyl phosphate in the intracellular. UDPglucose:dolichyl-phosphate beta-D-glucosyltransferase (EC 2.4.1.117), encoded by PTT_12170. KEGG R01005.
- UDP-N-acetyl-alpha-D-glucosamine(2-) + Dolichyl phosphate <=> UMP(2-) + N-Acetyl-D-glucosaminyldiphosphodolichol in the intracellular. UDP-N-acetyl-D-glucosamine:dolichyl-phosphate N-acetyl-D-glucosamine phosphotransferase (EC 2.7.8.15), encoded by PTT_09556. KEGG R01007, R05969.
- H(+) + UDP + N,N'-Diacetylchitobiosyldiphosphodolichol <=> UDP-N-acetyl-alpha-D-glucosamine(2-) + N-Acetyl-D-glucosaminyldiphosphodolichol in the intracellular. UDP-N-acetyl-D-glucosamine:N-acetyl-D-glucosaminyl diphosphodolichol N-acetyl-D-glucosaminyltransferase (EC 2.4.1.141), encoded by PTT_08390 or PTT_00030. KEGG R04494, R05970.
- Dolichyl phosphate + MNXM9308 <=> Dolichyl beta-D-glucosyl phosphate + MNXM9258 in the intracellular. R06264_c (EC 2.4.1.-, 2.4.1.256), encoded by PTT_02199. KEGG R06264.
- H2O + Dolichyl beta-D-glucosyl phosphate <=> H(+) + D-glucopyranose + Dolichyl phosphate in the intracellular. Dolichyl-beta-D-glucosyl-phosphate dolichylphosphohydrolase (EC 3.1.4.48), encoded by PTT_12170. KEGG R01006.
- H2O + MNXM9298 <=> D-glucopyranose + MNXM9295 in the intracellular. MNXR16404_i (EC 3.2.1.84), encoded by PTT_11323. KEGG R05980.
- H2O + MNXM9295 <=> D-glucopyranose + MNXM6479 in the intracellular. MNXR16405_i (EC 3.2.1.84), encoded by PTT_11323. KEGG R05981.
- 4 H2O + MNXM6479 <=> 4 D-mannopyranose + MNXM9328 in the intracellular. R05982_c (EC 3.2.1.113), encoded by PTT_05232 or PTT_12303 or PTT_13361 or PTT_18162 or PTT_19626. KEGG R05982.
- H2O + MNXM9288 <=> D-glucopyranose + MNXM9298 in the intracellular. MNXR16403_i (EC 3.2.1.106), encoded by PTT_07345. KEGG R05979.
- GDP-alpha-D-mannose + MNXM9326 <=> GDP(2-) + (alpha-D-Mannosyl)4-beta-D-mannosyl-diacetylchitobiosyldiphosphodolichol in the intracellular. glycosyl transferase family 1 protein (EC 2.4.1.131), encoded by PTT_15916. KEGG R06128.
- GDP(2-) + alpha-D-Mannosyl-beta-D-mannosyl-diacetylchitobiosyldiphosphodolichol <=> beta-D-Mannosyldiacetylchitobiosyldiphosphodolichol + GDP-alpha-D-mannose in the intracellular. GDPmannose:glycolipid 1,3-alpha-D-mannosyltransferase (EC 2.4.1.132), encoded by PTT_03994. KEGG R05002, R05973.
- GDP(2-) + beta-D-Mannosyldiacetylchitobiosyldiphosphodolichol <=> N,N'-Diacetylchitobiosyldiphosphodolichol + GDP-alpha-D-mannose in the intracellular. GDPmannose:chitobiosyldiphosphodolichol beta-D-mannosyltransferase (EC 2.4.1.142), encoded by PTT_11774. KEGG R04502, R05972.
- GDP-alpha-D-mannose + MNXM9296 <=> GDP(2-) + MNXM9326 in the intracellular. GDP-mannose:glycolipid 1,2-alpha-D-mannosyltransferase (EC 2.4.1.131), encoded by PTT_15916. KEGG R06127.
- GDP(2-) + MNXM9296 <=> alpha-D-Mannosyl-beta-D-mannosyl-diacetylchitobiosyldiphosphodolichol + GDP-alpha-D-mannose in the intracellular. GDP-D-mannose:D-Man-alpha-(1->3)-D-Man-beta-(1->4)-D-GlcNAc-beta-(1->4)-D-GlcNAc-diphosphodolichol alpha-6-mannosyltransferase (EC 2.4.1.257), encoded by PTT_03994. KEGG R06238.
- Dolichyl diphosphate + MNXM9288 <=> Protein asparagine + MNXM9308 in the intracellular. R05976_c (EC 2.4.99.18), encoded by PTT_06248 or PTT_01211 or PTT_05116 or PTT_08231 or PTT_14019 or PTT_14601. KEGG R05976.

Subsystem: N-Glycan biosynthesis